# Sulfur metabolism - Geobacillus stearothermophilus
KEGG pathway gse00920
Organism: Geobacillus stearothermophilus (Prokaryotes > Bacteria > Bacilli > Geobacillus)
Derived from the reference map by orthology, which does not show that the pathway is active here.
Class: Metabolism > Energy metabolism

[Assimilatory sulfate reduction, sulfate => H2S (module M00176, complete in this genome)]
Step 1: Sulfate <=> Adenylyl sulfate. ATP + Sulfate <=> Diphosphate + Adenylyl sulfate (R00529, EC 2.7.7.4). Catalysed by sulfate adenylyltransferase: sat (GT50_11865).
Step 2: Adenylyl sulfate => 3'-Phosphoadenylyl sulfate. ATP + Adenylyl sulfate <=> ADP + 3'-Phosphoadenylyl sulfate (R00509, EC 2.7.1.25). Catalysed by adenylylsulfate kinase: GT50_11860.
Step 3: 3'-Phosphoadenylyl sulfate => Sulfite. Thioredoxin + 3'-Phosphoadenylyl sulfate <=> Thioredoxin disulfide + Sulfite + Adenosine 3',5'-bisphosphate (R02021, EC 1.8.4.8). Catalysed by phosphoadenosine phosphosulfate reductase: GT50_11875.
Step 4: Sulfite <=> Hydrogen sulfide. Hydrogen sulfide + 3 NADP+ + 3 H2O <=> Sulfite + 3 NADPH + 3 H+ (R00858, EC 1.8.1.2). Catalysed by sulfite reductase (NADPH) flavoprotein alpha-component: GT50_01030; sulfite reductase (NADPH) hemoprotein beta-component: GT50_01025.

[Cysteine biosynthesis, serine => cysteine (module M00021, complete in this genome)]
Step 1: L-Serine => O-Acetyl-L-serine. L-Serine + Acetyl-CoA <=> O-Acetyl-L-serine + CoA (R00586, EC 2.3.1.30). Catalysed by serine O-acetyltransferase: GT50_09910.
Step 2: O-Acetyl-L-serine + Hydrogen sulfide => L-Cysteine. O-Acetyl-L-serine + Hydrogen sulfide <=> L-Cysteine + Acetate (R00897, EC 2.5.1.47). Catalysed by cysteine synthase: GT50_09730, GT50_00155.

[Further reactions]
* 3'-Phosphoadenylyl sulfate => Adenylyl sulfate. 3'-Phosphoadenylyl sulfate + H2O <=> Adenylyl sulfate + Orthophosphate (R00508, EC 3.1.3.7). Catalysed by bifunctional oligoribonuclease and PAP phosphatase NrnA: GT50_05225.
* O-Succinyl-L-homoserine + Hydrogen sulfide => Succinate + L-Homocysteine. O-Succinyl-L-homoserine + Hydrogen sulfide <=> L-Homocysteine + Succinate (R01288, EC 2.5.1.48). Catalysed by cystathionine gamma-synthase: GT50_14020.
* L-Homocysteine => Hydrogen sulfide. L-Homocysteine + H2O <=> Hydrogen sulfide + Ammonia + 2-Oxobutanoate (R01283, EC 4.4.1.2). Catalysed by cystathionine gamma-lyase / homocysteine desulfhydrase: GT50_04120.
* Hydrogen sulfide => Polysulfide. n Hydrogen sulfide + n Quinone <=> Polysulfide + n Hydroquinone (R10152, EC 1.8.5.4). Catalysed by sulfide:quinone oxidoreductase: GT50_16920.
* Thiosulfate => Sulfite. Thiosulfate + Cyanide ion <=> Sulfite + Thiocyanate (R01931, EC 2.8.1.1). Catalysed by thiosulfate/3-mercaptopyruvate sulfurtransferase: GT50_19160, GT50_19315.
* L-Homoserine => O-Succinyl-L-homoserine. Succinyl-CoA + L-Homoserine <=> CoA + O-Succinyl-L-homoserine (R01777, EC 2.3.1.46). Catalysed by homoserine O-succinyltransferase/O-acetyltransferase: GT50_18130.

[Modules complete in this genome]
* Cysteine biosynthesis, serine => cysteine (M00021)
* Assimilatory sulfate reduction, sulfate => H2S (M00176)
